# Polyketide sugar unit biosynthesis - Pseudomonas antarctica
KEGG pathway panr00523
Organism: Pseudomonas antarctica (Prokaryotes > Bacteria > other Gammaproteobacteria > Pseudomonas)
The steps and any description are KEGG's general ones. This genome's genes are matched to them by orthology.
Class: Metabolism > Metabolism of terpenoids and polyketides

dTDP-L-Rha biosynthesis, Glc-1P => dTDP-L-Rha (module M00793, complete in this genome):
1) D-Glucose 1-phosphate => dTDP-glucose. dTTP + D-Glucose 1-phosphate <=> Diphosphate + dTDP-glucose (R02328, EC 2.7.7.24). Catalysed by glucose-1-phosphate thymidylyltransferase: A7J50_4227, A7J50_4242.
2) dTDP-glucose => dTDP-4-oxo-6-deoxy-D-glucose. dTDP-glucose <=> dTDP-4-oxo-6-deoxy-D-glucose + H2O (R06513, EC 4.2.1.46). Catalysed by dTDP-glucose 4,6-dehydratase: A7J50_0284, A7J50_4244.
3) dTDP-4-oxo-6-deoxy-D-glucose <=> dTDP-4-dehydro-beta-L-rhamnose (R06514, EC 5.1.3.13). Catalysed by dTDP-4-dehydrorhamnose 3,5-epimerase: A7J50_0283, A7J50_4241.
4) dTDP-4-dehydro-beta-L-rhamnose => dTDP-L-rhamnose. dTDP-L-rhamnose + NADP+ <=> dTDP-4-dehydro-beta-L-rhamnose + NADPH + H+ (R02777, EC 1.1.1.133). Catalysed by dTDP-4-dehydrorhamnose reductase: A7J50_4228, A7J50_4243, A7J50_5208.

Modules complete in this genome:
* dTDP-L-Rha biosynthesis, Glc-1P => dTDP-L-Rha (M00793)
